L-proline biosynthesis in Anaerobacillus alkalilacustris

Class: Amino-acid biosynthesis. Proteins placed by automatic annotation (unreviewed entries).

Sub-pathway: L-glutamate 5-semialdehyde from L-glutamate
Step 1 of 2: glutamate 5-kinase (EC 2.7.2.11). Genes: proB (BKP37_12995, A0A1S2LJJ9)
  L-glutamate + ATP = L-glutamyl 5-phosphate + ADP [RHEA:14877]
Step 2 of 2: glutamate-5-semialdehyde dehydrogenase (EC 1.2.1.41). Genes: proA (BKP37_13000, A0A1S2LKI6)
  L-glutamate 5-semialdehyde + phosphate + NADP(+) = L-glutamyl 5-phosphate + NADPH + H(+) [RHEA:19541]

Sub-pathway: L-proline from L-glutamate 5-semialdehyde
Step 1 of 1: pyrroline-5-carboxylate reductase (EC 1.5.1.2). Genes: proC (BKP37_13005, A0A1S2LJW1)
  L-proline + NAD(+) = (S)-1-pyrroline-5-carboxylate + NADH + 2 H(+) [RHEA:14105]
  L-proline + NADP(+) = (S)-1-pyrroline-5-carboxylate + NADPH + 2 H(+) [RHEA:14109]
Step 1 of 1: pyrroline-5-carboxylate reductase (EC 1.5.1.2). Genes: proC (BKP37_05405, A0A1S2LWW5)
  L-proline + NADP(+) = (S)-1-pyrroline-5-carboxylate + NADPH + 2 H(+) [RHEA:14109]
  L-proline + NAD(+) = (S)-1-pyrroline-5-carboxylate + NADH + 2 H(+) [RHEA:14105]
